Organism: Setaria viridis
Source: MapMan bin assignment (PLAZA 5.0)

Genes assigned to this bin (1):
- LOC117835669 (uncharacterized LOC117835669)

MapMan bin: Vesicle trafficking > post-Golgi trafficking > vesicle tethering > TRAPP-III-complex-specific components > component TRAPPC11
Identifier: 22.3.4.7.2
Parent bin: Vesicle trafficking > post-Golgi trafficking > vesicle tethering > TRAPP-III-complex-specific components
